Folate biosynthesis in Methanobacterium paludis
Subsystem of KBase model GCF_000214725.1, a genome-scale metabolic model of Methanobacterium paludis. It holds 12 reactions and 5 genes.
The model file names no subsystems; reactions are grouped by the subsystem or pathway that their identifiers have in BiGG, VMH, KEGG or MetaCyc, so a group may be only a fragment of its pathway.

reaction | equation | compartment | EC | gene rule | PMID
5,6,7,8-tetrahydrobiopterin:NAD+ oxidoreductase | NADH + H+ + Dihydrobiopterin <-> NAD + Tetrahydrobiopterin | cytosol | 1.5.1.34, 1.6.99.7 | MSWAN_RS05975 | -
5,6,7,8-tetrahydrobiopterin:NADP+ oxidoreductase | NADPH + H+ + Dihydrobiopterin <-> NADP + Tetrahydrobiopterin | cytosol | 1.5.1.34 | MSWAN_RS05975 | -
chorismate:L-glutamine aminotransferase | L-Glutamine + Chorismate <-> L-Glutamate + ADC | cytosol | 2.6.1.85 | MSWAN_RS02960 | -
7,8-dihydropteroate:L-glutamate ligase (ADP-forming) | ATP + L-Glutamate + Dihydropteroate -> ADP + Phosphate + H+ + Dihydrofolate | cytosol | 6.3.2.12, 6.3.2.17 | - | -
4-amino-4-deoxychorismate pyruvate-lyase | ADC -> Pyruvate + H+ + ABEE | cytosol | 4.1.3.38 | - | -
2-amino-4-hydroxy-6-hydroxymethyl-7,8-dihydropteridine:4-aminobenzoate 2-amino-4-hydroxydihydropteridine-6-methenyltransferase | ABEE + 6-hydroxymethyl dihydropterin -> H2O + Dihydropteroate | cytosol | 2.5.1.15 | - | -
GTP 8,9-hydrolase | H2O + GTP -> Formamidopyrimidine nucleoside triphosphate | cytosol | 3.5.4.16 | mptA | -
formamidopyrimidine nucleoside triphosphate amidohydrolase | H2O + Formamidopyrimidine nucleoside triphosphate <-> Formate + H+ + 2,5-Diaminopyrimidine nucleoside triphosphate | cytosol | 3.5.4.16 | mptA | -
2,5-Diaminopyrimidine nucleoside triphosphate mutase | 2,5-Diaminopyrimidine nucleoside triphosphate <-> 2,5-Diamino-6-(5'-triphosphoryl-3',4'-trihydroxy-2'-oxopentyl)- amino-4-oxopyrimidine | cytosol | 3.5.4.16 | mptA | -
2-Amino-4-hydroxy-6-(erythro-1,2,3-trihydroxypropyl) dihydropteridine triphosphate hydrolase | 2,5-Diamino-6-(5'-triphosphoryl-3',4'-trihydroxy-2'-oxopentyl)- amino-4-oxopyrimidine -> H2O + 7,8-Dihydroneopterin 3'-triphosphate | cytosol | 3.5.4.16 | mptA | -
2-Amino-4-hydroxy-6-(erythro-1,2,3-trihydroxypropyl) dihydropteridine triphosphate phosphohydrolase (alkaline optimum) | 3 H2O + 7,8-Dihydroneopterin 3'-triphosphate -> 3 Phosphate + 3 H+ + Dihydroneopterin | cytosol | 3.1.3.1 | MSWAN_RS04200 and MSWAN_RS06925 | -
2-amino-4-hydroxy-6-(D-erythro-1,2,3-trihydroxypropyl)-7,8-dihydropteridine glycolaldehyde-lyase | Dihydroneopterin -> Glycolaldehyde + 6-hydroxymethyl dihydropterin | cytosol | 4.1.2.25 | - | -

Genes: mptA, MSWAN_RS04200, MSWAN_RS06925, MSWAN_RS05975, MSWAN_RS02960